DTTP biosynthesis in Rhizobacter terrae

Class: Pyrimidine metabolism. Proteins placed by automatic annotation (unreviewed entries).

Member: thymidylate synthase (EC 2.1.1.45). Genes: thyA (DZC73_02200, A0A3N7K4P5)
  dUMP + (6R)-5,10-methylene-5,6,7,8-tetrahydrofolate = 7,8-dihydrofolate + dTMP [RHEA:12104]
